Organism: Mus musculus (translated from human by orthology)

Regulation collected from pathway and interaction resources:
Myc (Myc proto-oncogene protein) regulates transcription of [this gene product] [HTRIdb; PMID 18414489]

Target: Vwa7
Identifier: Q9JHA8
Protein name: von Willebrand factor A domain-containing protein 7